Organism: Planomonospora parontospora subsp. sphaerica. Proteins placed by automatic annotation (unreviewed entries).

Member. Genes: PS9374_01336 (A0A161M8W8)
  1,2-di-(9Z-octadecenoyl)-sn-glycero-3-cytidine-5'-diphosphate + 1D-myo-inositol 3-phosphate = 1,2-di-(9Z-octadecenoyl)-sn-glycero-3-phospho-(1D-myo-inositol-3-phosphate) + CMP + H(+) [RHEA:61216]
  a CDP-1,2-diacyl-sn-glycerol + 1D-myo-inositol 3-phosphate = a 1,2-diacyl-sn-glycero-3-phospho-(1D-myo-inositol-3-phosphate) + CMP + H(+) [RHEA:60504]

Pathway: phosphatidylinositol phosphate biosynthesis (phospholipid metabolism) in Planomonospora parontospora subsp. sphaerica.
